Pathway: Coronavirus disease - COVID-19 - Bubalus bubalis (water buffalo)
KEGG pathway bbub05171
Organism: Bubalus bubalis (water buffalo) (Eukaryotes > Animals > Mammals > Artiodactyla)
The steps and any description are KEGG's general ones. This genome's genes are matched to them by orthology.
Class: Human Diseases > Infectious disease: viral

Coronavirus disease of 2019 (COVID-19) is a highly contagious respiratory infection that is caused by the severe acute respiratory syndrome coronavirus 2 (SARS-CoV-2). SARS-CoV-2 infects alveolar epithelial cells [mainly alveolar epithelial type 2 (AEC2) cells] through the angiotensin-converting enzyme 2 (ACE2) receptor. Upon the occupancy of ACE2 by SARS-CoV-2, the increased serum level of free Angiotensin II (Ang II) due to a reduction of ACE2-mediated degradation promotes activation of the NF-kappa B pathway via Ang II type 1 receptor (AT1R), followed by  interleukin-6 (IL-6) production. SARS-CoV-2 also activates the innate immune system; macrophage stimulation triggers the overproduction of pro-inflammatory cytokines, including IL-6, and the "cytokine storm", which results in systemic inflammatory response syndrome and multiple organ failure. The combined effects of complement activation, dysregulated neutrophilia, endothelial injury, and hypercoagulability appear to be intertwined to drive the severe features of COVID-19.

Interactions and regulation (reference wiring, genes placed by orthology):
  Angiotensin II activates AGTR1.
  ACE2 has lost its interaction with Angiotensin (1-7).
  Angiotensin (1-7) has lost its interaction with MAS1.
  CYBB activates Superoxide/Hydrogen peroxide.
  Superoxide/Hydrogen peroxide activates NFKB1/RELA.
  NFKB1/RELA induces expression of TNF, IL6, IL1B, IL12A/IL12B, MMP3, 102408963 [CCL2] and CXCL8.
  TNF activates TNFRSF1A.
  TNFRSF1A indirectly activates NFKBIA/NFKBIB.
  HBEGF activates EGFR.
  ADAM17 activates TNF, HBEGF and IL6R.
  RNA has lost its interaction with the complex of RPS2 group (RPS2, RPS3, RPS3A, RPS5, RPS6, RPS7, RPS8, RPS9, RPS10, RPS11, RPS14, RPS15, RPS18, RPS19, RPS21, RPS23, RPS24, RPS26, RPS27, RPS27A, RPS28, FAU, RPSA, 102391930 [RP-S2e], 102404138 [RP-S3e], 102389811 [RP-S4e], 102390972 [RP-S6e], 123465681 [RP-S7e], 102414277 [RP-S11e], 102400822 [RP-S13e], 102402028 [RP-S14e], 102389586 [RP-S15Ae], 102393161 [RP-S15Ae], 102402597 [RP-S15Ae], 123329833 [RP-S15Ae], 102403113 [RP-S16e], 102410357 [RP-S17e], 102410229 [RP-S18e], 102406345 [RP-S19e], 102390889 [RP-S20e], 102392673 [RP-S23e], 102390727 [RP-S26e], 102414937 [RP-S27Ae], 112579681 [RP-S27Ae], 112584441 [RP-S27Ae], 102401365 [RP-S30e], 123465249 [RP-SAe]) + RPL3L group (RPL3L, RPL3, RPL4, RPL5, RPL7A, RPL8, RPL10A, RPL11, RPL12, RPL13, RPL14, RPL15, RPL18, RPL18A, RPL19, RPL22, RPL23, RSL24D1, RPL24, RPL26L1, RPL26, RPL27, RPL28, RPL29, RPL30, RPL31, RPL32, RPL34, RPL35, RPL35A, RPL37, RPL37A, RPL38, RPL39, UBA52, RPLP0, RPLP2, 102414248 [RP-L5e], 102400510 [RP-L7e], 102389916 [RP-L7Ae], 102401496 [RP-L7Ae], 102390349 [RP-L9e], 102394424 [RP-L9e], 102415240 [RP-L10e], 112580285 [RP-L10e], 102411780 [RP-L10Ae], 102402897 [RP-L11e], 102409165 [RP-L13e], 123334843 [RP-L14e], 102394871 [RP-L15e], 112584432 [RP-L17e], 102393794 [RP-L18e], 102416010 [RP-L18Ae], 102414771 [RP-L22e], 112583937 [RP-L23Ae], 112585623 [RP-L23Ae], 102397112 [RP-L24e], 102394779 [RP-L26e], 123466000 [RP-L26e], 102396706 [RP-L30e], 102409972 [RP-L30e], 102405837 [RP-L32e], 102399846 [RP-L34e], 102410374 [RP-L35Ae], 102405670 [RP-L37e], 102397890 [RP-L39e], 102408518 [RP-L39e], 102410983 [RP-L40e], 102400341 [RP-LP1], 102415522 [RP-LP1]).
  IL6 activates IL6R.
  IL6R activates IL6ST.
  IL6ST activates JAK1.
  JAK1 activates STAT3.
  STAT3 activates NFKB1/RELA.
  IL6 activates the complex of IL6R + IL6ST.
  The complex of IL6R + IL6ST activates JAK1.
  112582609 [IGH]/112582664 [IGH] binds 102411087 [FCGR2A].
  102411087 [FCGR2A] activates SYK.
  102411087 [FCGR2A] indirectly activates MAPK1 group (MAPK1, MAPK3, MAPK14, MAPK13, MAPK12).
  SYK activates PIK3CA group (PIK3CA, PIK3CB, PIK3CD, PIK3R2, PIK3R1, 102395384 [PIK3R1_2_3]) and PLCG1/PLCG2.
  PLCG1/PLCG2 activates Diacylglycerol.
  Diacylglycerol activates PRKCA/PRKCB/PRKCG.
  TLR2/TLR4 activates MYD88.
  MYD88 activates IRAK1/IRAK4.
  IRAK1/IRAK4 activates TRAF6.
  TRAF6 activates the complex of MAP3K7 + TAB2.
  TLR7/TLR8 activates IRAK1/IRAK4.
  TLR3 activates TRAF3.
  TRAF3 activates the complex of IKBKE + TBK1.
  The complex of IKBKE + TBK1 activates IRF3 by phosphorylation.
  IRF3 induces expression of 102393701 [IFNA] group (102393701 [IFNA], 102393818 [IFNA], 102402789 [IFNA], 102414434 [IFNA], 102415114 [IFNA], 102416204 [IFNA], 112577736 [IFNA], 112583541 [IFNA], 112583544 [IFNA], 112583545 [IFNA], 112583546 [IFNA], 112583548 [IFNA], 112583867 [IFNA], 112583876 [IFNA], 112583880 [IFNA]) and 102402056 [IFNB] group (102402056 [IFNB], 102402367 [IFNB], 102402697 [IFNB], 102408434 [IFNB], 112583883 [IFNB], 112583884 [IFNB], 112583885 [IFNB], 112583886 [IFNB], 123332785 [IFNB], 123465588 [IFNB], 123465589 [IFNB]).
  MAP3K7 indirectly activates MAPK8/MAPK10/MAPK9.
  MAP3K7 activates CHUK/IKBKB/IKBKG by phosphorylation.
  MAPK8/MAPK10/MAPK9 activates JUN/FOS by phosphorylation.
  CHUK/IKBKB/IKBKG phosphorylates NFKBIB/NFKBIA.
  NFKB1/RELA induces expression of NLRP3.
  ISG15 binds IFIH1.
  IFIH1 activates MAVS.
  MAVS activates TRAF3.
  RIGI activates MAVS.
  CASP1 activates IL1B.
  ISG15 binds IRF3.
  CGAS activates Cyclic GMP-AMP.
  Cyclic GMP-AMP activates STING1.
  STING1 binds TBK1.
  TBK1 activates IRF3.
  IFNAR1/IFNAR2 binds JAK1/TYK2.
  JAK1/TYK2 activates STAT1 and STAT2 by phosphorylation.
  STAT2 binds IRF9.
  IRF9 induces expression of ADAR, 102407094 [OAS]/102408391 [OAS], MX2/MX1 and EIF2AK2.
  STAT1 binds IRF9.
  112582609 [IGH]/112582664 [IGH] binds C1QA group (C1QA, C1QB, C1QC, C1R, C1S, 102412971 [C1R], 112584474 [C1R]).
  C1QA group activates C2 and 102402713 [C4]/102403881 [C4]/112577762 [C4].
  CFB activates C3.
  C3 activates C3AR1.
  C5 activates C5 group (C5, C6, C7, C8A, C8B, C8G, C9) and C5AR1.
  C5AR1 indirectly activates SELP and VWF.
  C6 group (C6, C7, C8A, C8B, C8G, C9) activates C5 group.
  MBL2/102415160 [MBL] activates MASP1/MASP2.
  MASP1/MASP2 activates MASP1 and F2.
  MASP1 activates CFD.
  CFD activates C3.
  F2 activates F13A1/F13B.

Genes:
  PIK3CA (102400519): phosphatidylinositol 4,5-bisphosphate 3-kinase catalytic subunit alpha isoform [K00922; EC 2.7.1.153]
  PIK3CB (102404165): phosphatidylinositol 4,5-bisphosphate 3-kinase catalytic subunit beta isoform isoform X1 [K00922; EC 2.7.1.153]
  PIK3CD (102404610): phosphatidylinositol 4,5-bisphosphate 3-kinase catalytic subunit delta isoform isoform X1 [K00922; EC 2.7.1.153]
  PLCG1 (102400354): 1-phosphatidylinositol 4,5-bisphosphate phosphodiesterase gamma-1 isoform X2 [K01116; EC 3.1.4.11]
  102392455: angiotensin-converting enzyme isoform X1 [K01283; EC 3.4.15.1]
  102395458: angiotensin-converting enzyme-like protein Ace3 [K01283; EC 3.4.15.1]
  F2 (102415273): prothrombin isoform X2 [K01313; EC 3.4.21.5]
  C1R (102395781): complement C1r subcomponent isoform X2 [K01330; EC 3.4.21.41]
  102412971: complement component 1, r subcomponent [K01330; EC 3.4.21.41]
  112584474: complement component 1, r subcomponent [K01330; EC 3.4.21.41]
  C1S (102392362): complement C1s subcomponent [K01331; EC 3.4.21.42]
  C2 (102406076): complement C2 isoform X1 [K01332; EC 3.4.21.43]
  CFD (102411586): complement factor D [K01334; EC 3.4.21.46]
  CFB (102404663): complement factor B [K01335; EC 3.4.21.47]
  CASP1 (102395839): caspase-1 [K01370; EC 3.4.22.36]
  MMP3 (102413066): stromelysin-1 [K01394; EC 3.4.24.17]
  NFKB1 (102403930): nuclear factor NF-kappa-B p105 subunit isoform X2 [K02580]
  NFKBIB (102407178): NF-kappa-B inhibitor beta [K02581]
  102395384: phosphoinositide-3-kinase regulatory subunit alpha/beta/delta [K02649]
  PIK3R2 (102404517): phosphatidylinositol 3-kinase regulatory subunit beta isoform X1 [K02649]
  PIK3R1 (102415109): phosphatidylinositol 3-kinase regulatory subunit alpha isoform X1 [K02649]
  PRKCA (102415611): protein kinase C alpha type isoform X4 [K02677; EC 2.7.11.13]
  RPL10A (102392488): large subunit ribosomal protein L10Ae [K02865]
  102411780: large subunit ribosomal protein L10Ae [K02865]
  102415240: 60S ribosomal protein L10-like [K02866]
  112580285: 60S ribosomal protein L10 [K02866]
  RPL11 (102393707): large subunit ribosomal protein L11e [K02868]
  102402897: large subunit ribosomal protein L11e [K02868]
  RPL12 (102407628): 60S ribosomal protein L12 [K02870]
  RPL13 (102403480): large subunit ribosomal protein L13e [K02873]
  102409165: large subunit ribosomal protein L13e [K02873]
  RPL14 (102391682): large subunit ribosomal protein L14e [K02875]
  123334843: large subunit ribosomal protein L14e [K02875]
  RPL15 (102394010): large subunit ribosomal protein L15e [K02877]
  102394871: large subunit ribosomal protein L15e [K02877]
  112584432: 60S ribosomal protein L17-like [K02880]
  RPL18A (102401085): large subunit ribosomal protein L18Ae [K02882]
  102416010: large subunit ribosomal protein L18Ae [K02882]
  102393794: large subunit ribosomal protein L18e [K02883]
  RPL18 (102411751): large subunit ribosomal protein L18e [K02883]
  RPL19 (102391926): large subunit ribosomal protein L19e [K02885]
  RPL22 (102388937): 60S ribosomal protein L22 [K02891]
  102414771: 60S ribosomal protein L22-like 1 [K02891]
  112583937: 60S ribosomal protein L23a-like [K02893]
  112585623: 60S ribosomal protein L23a-like [K02893]
  RPL23 (102402205): large subunit ribosomal protein L23e [K02894]
  RSL24D1 (102388965): large subunit ribosomal protein L24e [K02896]
  RPL24 (102396335): large subunit ribosomal protein L24e [K02896]
  102397112: large subunit ribosomal protein L24e [K02896]
  102394779: large subunit ribosomal protein L26e [K02898]
  RPL26L1 (102411500): large subunit ribosomal protein L26e [K02898]
  RPL26 (102415579): large subunit ribosomal protein L26e [K02898]
  123466000: large subunit ribosomal protein L26e [K02898]
  RPL27 (102399977): large subunit ribosomal protein L27e [K02901]
  RPL28 (102392233): large subunit ribosomal protein L28e [K02903]
  RPL29 (102409990): large subunit ribosomal protein L29e [K02905]
  102396706: 60S ribosomal protein L30-like [K02908]
  102409972: 60S ribosomal protein L30-like [K02908]
  RPL30 (102411569): 60S ribosomal protein L30 [K02908]
  RPL31 (102400713): 60S ribosomal protein L31 [K02910]
  102405837: large subunit ribosomal protein L32e [K02912]
  RPL32 (102410491): large subunit ribosomal protein L32e [K02912]
  RPL34 (102389037): large subunit ribosomal protein L34e [K02915]
  102399846: large subunit ribosomal protein L34e [K02915]
  RPL35A (102392519): large subunit ribosomal protein L35Ae [K02917]
  102410374: large subunit ribosomal protein L35Ae [K02917]
  RPL35 (102416290): large subunit ribosomal protein L35e [K02918]
  RPL37A (102405211): large subunit ribosomal protein L37Ae [K02921]
  RPL37 (102403743): large subunit ribosomal protein L37e [K02922]
  102405670: large subunit ribosomal protein L37e [K02922]
  RPL38 (102391000): large subunit ribosomal protein L38e [K02923]
  RPL39 (102391481): 60S ribosomal protein L39 [K02924]
  102397890: 60S ribosomal protein L39-like [K02924]
  102408518: 60S ribosomal protein L39 [K02924]
  RPL3L (102395288): large subunit ribosomal protein L3e [K02925]
  RPL3 (102396429): large subunit ribosomal protein L3e [K02925]
  UBA52 (102405730): ubiquitin-60S ribosomal protein L40 [K02927]
  102410983: ubiquitin-large subunit ribosomal protein L40e [K02927]
  RPL4 (102397268): large subunit ribosomal protein L4e [K02930]
  RPL5 (102394270): 60S ribosomal protein L5 [K02932]
  102414248: 60S ribosomal protein L5 [K02932]
  102389916: LOW QUALITY PROTEIN: 60S ribosomal protein L7a-like [K02936]
  102401496: 60S ribosomal protein L7a-like [K02936]
  RPL7A (102413918): 60S ribosomal protein L7a [K02936]
  102400510: 60S ribosomal protein L7-like [K02937]
  RPL8 (102411664): large subunit ribosomal protein L8e [K02938]
  102390349: 60S ribosomal protein L9 [K02940]
  102394424: 60S ribosomal protein L9-like [K02940]
  RPLP0 (102398661): large subunit ribosomal protein LP0 [K02941]
  102400341: 60S acidic ribosomal protein P1 [K02942]
  102415522: 60S acidic ribosomal protein P1 [K02942]
  RPLP2 (102407370): large subunit ribosomal protein LP2 [K02943]
  RPS10 (102410244): small subunit ribosomal protein S10e [K02947]
  RPS11 (102401091): small subunit ribosomal protein S11e [K02949]
  102414277: small subunit ribosomal protein S11e [K02949]
  102400822: 40S ribosomal protein S13-like [K02953]
  RPS14 (102400362): small subunit ribosomal protein S14e [K02955]
  102402028: small subunit ribosomal protein S14e [K02955]
  102389586: 40S ribosomal protein S15a [K02957]
  102393161: 40S ribosomal protein S15a-like [K02957]
  102402597: 40S ribosomal protein S15a-like [K02957]
  123329833: 40S ribosomal protein S15a-like [K02957]
  RPS15 (102412325): small subunit ribosomal protein S15e [K02958]
  102403113: 40S ribosomal protein S16-like [K02960]
  102410357: small subunit ribosomal protein S17e [K02962]
  RPS18 (102398233): small subunit ribosomal protein S18e [K02964]
  102410229: small subunit ribosomal protein S18e [K02964]
  RPS19 (102404319): small subunit ribosomal protein S19e [K02966]
  102406345: small subunit ribosomal protein S19e [K02966]
  102390889: 40S ribosomal protein S20-like [K02969]
  RPS21 (102412760): small subunit ribosomal protein S21e [K02971]
  102392673: small subunit ribosomal protein S23e [K02973]
  RPS23 (102404110): small subunit ribosomal protein S23e [K02973]
  RPS24 (102393910): 40S ribosomal protein S24 isoform X1 [K02974]
  102390727: small subunit ribosomal protein S26e [K02976]
  RPS26 (102395937): small subunit ribosomal protein S26e [K02976]
  RPS27A (102391818): ubiquitin-40S ribosomal protein S27a [K02977]
  102414937: ubiquitin-40S ribosomal protein S27a [K02977]
  112579681: ubiquitin-40S ribosomal protein S27a-like [K02977]
  112584441: ubiquitin-40S ribosomal protein S27a-like [K02977]
  RPS27 (102401433): 40S ribosomal protein S27 [K02978]
  RPS28 (123466178): small subunit ribosomal protein S28e [K02979]
  102391930: small subunit ribosomal protein S2e [K02981]
  RPS2 (102394349): small subunit ribosomal protein S2e [K02981]
  102401365: small subunit ribosomal protein S30e [K02983]
  FAU (102407753): small subunit ribosomal protein S30e [K02983]
  RPS3A (102402916): small subunit ribosomal protein S3Ae [K02984]
  102404138: small subunit ribosomal protein S3e [K02985]
  RPS3 (102409924): small subunit ribosomal protein S3e [K02985]
  102389811: 40S ribosomal protein S4, X isoform-like [K02987]
  RPS5 (102392778): small subunit ribosomal protein S5e [K02989]
  102390972: LOW QUALITY PROTEIN: 40S ribosomal protein S6-like [K02991]
  RPS6 (102416178): 40S ribosomal protein S6 [K02991]
  RPS7 (102405601): small subunit ribosomal protein S7e [K02993]
  123465681: small subunit ribosomal protein S7e [K02993]
  RPS8 (102410578): small subunit ribosomal protein S8e [K02995]
  RPS9 (102402665): small subunit ribosomal protein S9e [K02997]
  RPSA (102399611): small subunit ribosomal protein SAe [K02998]
  123465249: small subunit ribosomal protein SAe [K02998]
  TNF (102392112): tumor necrosis factor isoform X1 [K03156]
  TNFRSF1A (102398200): tumor necrosis factor receptor superfamily member 1A [K03158]
  TRAF3 (102402262): TNF receptor-associated factor 3 isoform X2 [K03174]
  TRAF6 (102399580): TNF receptor-associated factor 6 [K03175; EC 2.3.2.27]
  VWF (102397126): von Willebrand factor [K03900]
  FGA (102416238): fibrinogen alpha chain [K03903]
  FGB (102415912): fibrinogen beta chain [K03904]
  FGG (102416562): fibrinogen gamma chain isoform X2 [K03905]
  F13B (102398296): coagulation factor XIII B chain [K03906]
  F13A1 (102397009): coagulation factor XIII A chain isoform X1 [K03917; EC 2.3.2.13]
  C1QA (102404539): complement C1q subcomponent subunit A [K03986]
  C1QB (102405769): complement C1q subcomponent subunit B [K03987]
  C1QC (102404864): complement C1q subcomponent subunit C isoform X1 [K03988]
  102402713: complement C4-A isoform X1 [K03989]
  102403881: complement C4 isoform X1 [K03989]
  112577762: LOW QUALITY PROTEIN: complement C4-A-like [K03989]
  C3 (102407588): complement C3 [K03990]
  MBL2 (102412365): mannose-binding protein C isoform X1 [K03991]
  102415160: mannose-binding lectin [K03991]
  MASP1 (102397764): mannan-binding lectin serine protease 1 [K03992; EC 3.4.21.-]
  MASP2 (102414667): mannan-binding lectin serine protease 2 isoform X1 [K03993; EC 3.4.21.104]
  C5 (102400518): complement C5 [K03994]
  C6 (102408738): complement component C6 [K03995]
  C7 (102408400): complement component C7 [K03996]
  C8A (102402640): complement component C8 alpha chain [K03997]
  C8B (102402963): complement component C8 beta chain isoform X1 [K03998]
  C8G (102396897): complement component C8 gamma chain isoform X1 [K03999]
  C9 (102397556): complement component C9 [K04000]
  C3AR1 (102392113): C3a anaphylatoxin chemotactic receptor [K04009]
  C5AR1 (102400801): C5a anaphylatoxin chemotactic receptor 1 [K04010]
  AGTR1 (102406935): type-1 angiotensin II receptor [K04166]
  MAS1 (102404496): proto-oncogene Mas [K04303]
  EGFR (102398103): epidermal growth factor receptor [K04361; EC 2.7.10.1]
  MAPK1 (102396206): mitogen-activated protein kinase 1 isoform X1 [K04371; EC 2.7.11.24]
  MAPK3 (102403296): mitogen-activated protein kinase 3 [K04371; EC 2.7.11.24]
  FOS (102393791): proto-oncogene C-Fos [K04379]
  TAB2 (102413796): TGF-beta-activated kinase 1 and MAP3K7-binding protein 2 isoform X1 [K04404]
  MAP3K7 (102415113): mitogen-activated protein kinase kinase kinase 7 isoform X4 [K04427; EC 2.7.11.25]
  MAPK8 (102393434): mitogen-activated protein kinase 8 isoform X2 [K04440; EC 2.7.11.24]
  MAPK10 (102396572): mitogen-activated protein kinase 10 isoform X2 [K04440; EC 2.7.11.24]
  MAPK9 (102403452): mitogen-activated protein kinase 9 isoform X5 [K04440; EC 2.7.11.24]
  MAPK14 (102397149): mitogen-activated protein kinase 14 isoform X4 [K04441; EC 2.7.11.24]
  MAPK13 (102397694): mitogen-activated protein kinase 13 isoform X1 [K04441; EC 2.7.11.24]
  MAPK12 (102409665): mitogen-activated protein kinase 12 isoform X3 [K04441; EC 2.7.11.24]
  JUN (102405224): transcription factor AP-1 [K04448]
  CHUK (102399613): inhibitor of nuclear factor kappa-B kinase subunit alpha isoform X3 [K04467; EC 2.7.11.10]
  IL1B (102396262): interleukin-1 beta isoform X1 [K04519]
  STAT3 (102414888): signal transducer and activator of transcription 3 isoform X1 [K04692]
  IRF9 (102395411): interferon regulatory factor 9 isoform X1 [K04693]
  MYD88 (123465262): myeloid differentiation primary response protein MyD88 isoform X1 [K04729]
  IRAK1 (102396505): interleukin-1 receptor-associated kinase 1 isoform X1 [K04730; EC 2.7.11.1]
  IRAK4 (102402933): interleukin-1 receptor-associated kinase 4 isoform X1 [K04733; EC 2.7.11.1]
  NFKBIA (102412626): NF-kappa-B inhibitor alpha [K04734]
  RELA (102397938): transcription factor P65 [K04735]
  IL6R (102411639): interleukin-6 receptor subunit alpha isoform X3 [K05055]
  IL6ST (102405590): interleukin-6 receptor subunit beta [K05060]
  IFNAR1 (102394317): interferon alpha/beta receptor 1 [K05130]
  IFNAR2 (102394946): interferon alpha/beta receptor 2 isoform X1 [K05131]
  TLR3 (102394367): toll-like receptor 3 isoform X1 [K05401]
  TLR7 (102409386): toll-like receptor 7 isoform X1 [K05404]
  IL6 (102415101): interleukin-6 isoform X1 [K05405]
  IL12A (102406980): interleukin-12 subunit alpha precursor [K05406]
  TBK1 (102403644): serine/threonine-protein kinase TBK1 isoform X1 [K05410; EC 2.7.11.10]
  IRF3 (102396674): interferon regulatory factor 3 isoform X1 [K05411]
  102393701: interferon alpha [K05414]
  102393818: interferon alpha [K05414]
  102402789: interferon alpha [K05414]
  102414434: interferon alpha [K05414]
  102415114: interferon alpha [K05414]
  102416204: interferon alpha [K05414]
  112577736: interferon alpha [K05414]
  112583541: interferon alpha [K05414]
  112583544: interferon alpha [K05414]
  112583545: interferon alpha [K05414]
  112583546: interferon alpha [K05414]
  112583548: interferon alpha [K05414]
  112583867: interferon alpha [K05414]
  112583876: interferon alpha [K05414]
  112583880: interferon alpha [K05414]
  102402056: interferon beta [K05415]
  102402367: interferon beta [K05415]
  102402697: interferon beta [K05415]
  102408434: interferon beta [K05415]
  112583883: interferon beta [K05415]
  112583884: interferon beta [K05415]
  112583885: interferon beta [K05415]
  112583886: interferon beta [K05415]
  123332785: interferon beta [K05415]
  123465588: interferon beta [K05415]
  123465589: interferon beta [K05415]
  CSF3 (102406002): granulocyte colony-stimulating factor isoform X2 [K05423]
  IL12B (102409559): interleukin-12 subunit beta isoform X1 [K05425]
  CSF2 (102413568): granulocyte-macrophage colony-stimulating factor precursor [K05427]
  IL2 (102395421): interleukin-2 precursor [K05429]
  SYK (102412306): tyrosine-protein kinase SYK isoform X2 [K05855; EC 2.7.10.2]
  PLCG2 (102396307): 1-phosphatidylinositol 4,5-bisphosphate phosphodiesterase gamma-2 [K05859; EC 3.1.4.11]
  ADAM17 (102393245): disintegrin and metalloproteinase domain-containing protein 17 isoform X1 [K06059; EC 3.4.24.86]
  102411087: low affinity immunoglobulin gamma Fc region receptor II isoform X2 [K06472]
  SELP (102397837): selectin, platelet [K06496]
  NRP1 (102400457): neuropilin-1 isoform X4 [K06724]
  112582609: immunoglobulin heavy chain [K06856]
  112582664: immunoglobulin heavy chain [K06856]
  IKBKB (102398886): inhibitor of nuclear factor kappa-B kinase subunit beta isoform X1 [K07209; EC 2.7.11.10]
  IKBKG (102394706): NF-kappa-B essential modulator isoform X6 [K07210]
  IKBKE (102398659): inhibitor of nuclear factor kappa-B kinase subunit epsilon isoform X4 [K07211; EC 2.7.11.10]
  HBEGF (102411668): proheparin-binding EGF-like growth factor [K08523]
  TMPRSS2 (102409077): transmembrane protease serine 2 [K09633; EC 3.4.21.122]
  ACE2 (102409199): angiotensin-converting enzyme 2 isoform X1 [K09708; EC 3.4.17.23]
  CXCL8 (102412933): interleukin-8 precursor [K10030]
  TLR2 (102397791): toll-like receptor 2 isoform X1 [K10159]
  TLR4 (102407022): toll-like receptor 4 precursor [K10160]
  TLR8 (102408845): toll-like receptor 8 isoform X1 [K10170]
  JAK1 (102405285): tyrosine-protein kinase JAK1 [K11217; EC 2.7.10.2]
  TYK2 (102402213): non-receptor tyrosine-protein kinase TYK2 isoform X1 [K11219; EC 2.7.10.2]
  STAT1 (102415500): signal transducer and activator of transcription 1-alpha/beta isoform X2 [K11220]
  STAT2 (102414314): signal transducer and activator of transcription 2 isoform X2 [K11221]
  ISG15 (102401758): ubiquitin-like protein ISG15 [K12159]
  RIGI (102390873): antiviral innate immune response receptor RIG-I [K12646; EC 5.6.2.6]
  IFIH1 (102410252): interferon-induced helicase C domain-containing protein 1 [K12647; EC 5.6.2.6]
  MAVS (102409463): mitochondrial antiviral-signaling protein isoform X5 [K12648]
  STING1 (102416177): stimulator of interferon genes protein isoform X1 [K12654]
  CXCL10 (102415013): C-X-C motif chemokine 10 [K12671]
  NLRP3 (102408947): NACHT, LRR and PYD domains-containing protein 3 isoform X3 [K12800]
  ADAR (102413801): double-stranded RNA-specific adenosine deaminase isoform X1 [K12968; EC 3.5.4.37]
  102407094: 2'-5'-oligoadenylate synthetase [K14216; EC 2.7.7.84]
  102408391: 2'-5'-oligoadenylate synthetase [K14216; EC 2.7.7.84]
  102408963: C-C motif chemokine 2 [K14624]
  MX2 (102399001): interferon-induced GTP-binding protein Mx2 isoform X1 [K14754]
  MX1 (102399772): interferon-induced GTP-binding protein Mx1 isoform X1 [K14754]
  EIF2AK2 (102391649): interferon-induced, double-stranded RNA-activated protein kinase isoform X2 [K16195; EC 2.7.11.1]
  CGAS (102415629): cyclic GMP-AMP synthase [K17834; EC 2.7.7.86]
  PRKCB (102407189): protein kinase C beta type isoform X2 [K19662; EC 2.7.11.13]
  PRKCG (102397646): protein kinase C gamma type [K19663; EC 2.7.11.13]
  CYBB (102415288): NADPH oxidase 2 [K21421; EC 1.-.-.-]
